A pathway in Equus caballus.

Steps of the pathway:
- MYOD1 [nucleus] stimulates HSPB3 [nucleus] (PMID 10625651)
- MYOD1 [nucleus] stimulates NOTCH3 [nucleus] (PMID 23055528)
- MYOD1 [nucleus] stimulates MEF2C [nucleus] (PMID 14550531, 11714687)
- HSPB3 [nucleus] stimulates LMNA [nucleus] (PMID 33958580)
- HSPB3 [nucleus] inhibits (LBR, LMNB1) (PMID 33958580)
- HSPB3 [nucleus] stimulates (ACTA1, DES, MYOG) (PMID 33958580)
- HSPB3 [nucleus] stimulates NOTCH3 [nucleus] (PMID 33958580)
- HSPB3 [nucleus] binds HSPB2:HSPB3 complex (MKBP/HSPB2 and HSPB3 form oligomeric complex Important: Neither HSPB2 nor HSPB3 are induced by heat shock; PMID 10625651)
- LMNA [nucleus] stimulates Chromatin Remodelling (PMID 33958580, 23374351)
- Chromatin Remodelling stimulates Myoblast differentiation via increased muscle gene expression (PMID 23374351)
- NOTCH3 [nucleus] inhibits MEF2C [nucleus] (PMID 23055528)
- MEF2C [nucleus] stimulates (eca-mir-206-2 (MIR206-2), eca-mir-1-2 (MIR1-2)) (PMID 23055528)
- (eca-mir-206-2 (MIR206-2), eca-mir-1-2 (MIR1-2)) inhibits NOTCH3 [nucleus] (PMID 23055528)
- LBR [nucleus] binds CBX5 [nucleus] (PMID 9169472)
- LBR [nucleus] leads to LBR [nucleus] (stimulated by HSPB3 [nucleus]; PMID 33958580)
- LBR [nucleus] binds LMNB1 [nucleus] (PMID 8157662)
- CBX5 [nucleus] binds (HP1BP3, H2AZ1) (PMID 15546624, 20042602)
- HSPB2 stimulates DMPK (MKBP enhances DMPK kinase activity and protects it from heat-induced inactivation; PMID 9490724)

Gene products (17): HSPB2, ACTA1, CBX5, DMPK, HP1BP3, LMNA, MIR206-2, NOTCH3, H2AZ1, MYOD1, HSPB3, LBR, LMNB1, DES, MIR1-2, MEF2C, MYOG

This is the pathway: HSPB3 in Charcot-Marie-Tooth disease
Organism: Equus caballus. WikiPathways WP5524.
This pathway was inferred from Homo sapiens pathway WP5524.gpml (WP5524_r141969) with a 100.0% conversion rate.
Classified as: disease pathway; Charcot-Marie-Tooth disease

Role of HSPB3 in Charcot Marie Tooth disease (CMT)

Diagram labels: Nucleus; Facilitates dissociation from nuclear envelope; Enabling differentiation
Notes on components:
- CBX5: aka HP1 (heterochromatin protein 1)
References:
- Ye Q et al. (1997) Domain-specific interactions of human HP1-type chromodomain proteins and inner nuclear membrane protein LBR. J Biol Chem. PMID 9169472
- Sugiyama Y et al. (2000) Muscle develops a specific form of small heat shock protein complex composed of MKBP/HSPB2 and HSPB3 during myogenic differentiation. J Biol Chem. PMID 10625651
- Hayashihara K et al. (2010) The middle region of an HP1-binding protein, HP1-BP74, associates with linker DNA at the entry/exit site of nucleosomal DNA. J Biol Chem. PMID 20042602
- Gagan J et al. (2012) Notch3 and Mef2c proteins are mutually antagonistic via Mkp1 protein and miR-1/206 microRNAs in differentiating myoblasts. J Biol Chem. PMID 23055528
- Ye Q et al. (1994) Primary structure analysis and lamin B and DNA binding of human LBR, an integral protein of the nuclear envelope inner membrane. J Biol Chem. PMID 8157662
- Suzuki A et al. (1998) MKBP, a novel member of the small heat shock protein family, binds and activates the myotonic dystrophy protein kinase. J Cell Biol. PMID 9490724
- Fan JY et al. (2004) H2A.Z alters the nucleosome surface to promote HP1alpha-mediated chromatin fiber folding. Mol Cell. PMID 15546624
- Tiago T et al. (2021) Small heat-shock protein HSPB3 promotes myogenesis by regulating the lamin B receptor. Cell Death Dis. PMID 33958580
- Solovei I et al. (2013) LBR and lamin A/C sequentially tether peripheral heterochromatin and inversely regulate differentiation. Cell. PMID 23374351
- Wang DZ et al. (2001) The Mef2c gene is a direct transcriptional target of myogenic bHLH and MEF2 proteins during skeletal muscle development. Development. PMID 11714687
- Dodou E et al. (2003) mef2c is activated directly by myogenic basic helix-loop-helix proteins during skeletal muscle development in vivo. Mech Dev. PMID 14550531